# amino acid metabolism > degradation > serine-glycine-cysteine group > glycine

Organism: Eucalyptus grandis
Source: MapMan bin assignment (MapMan 3, Phytozome 201)

Genes assigned to this bin (6):
EUGRSUZ_E03909, EUGRSUZ_L02773, LOC104415370, LOC104437845, LOC104450729, XM_030634923.1

Identifier: 13.2.5.2
Parent bin: amino acid metabolism > degradation > serine-glycine-cysteine group
